# Homologous recombination - Corynebacterium lactis
KEGG pathway clw03440
Organism: Corynebacterium lactis (Prokaryotes > Bacteria > Actinomycetota > Corynebacterium)
Projected from a reference pathway through KEGG orthologs, so not all of it need apply to this organism.
Class: Genetic Information Processing > Replication and repair

Homologous recombination (HR) is essential for the accurate repair of DNA double-strand breaks (DSBs), potentially lethal lesions. HR takes place in the late S-G2 phase of the cell cycle and involves the generation of a single-stranded region of DNA, followed by strand invasion, formation of a Holliday junction, DNA synthesis using the intact strand as a template, branch migration and resolution. It is investigated that RecA/Rad51 family proteins play a central role. The breast cancer susceptibility protein Brca2 and the RecQ helicase BLM (Bloom syndrome mutated) are tumor suppressors that maintain genome integrity, at least in part, through HR.

Genes:
- CLAC_12215: single-stranded DNA-binding protein [K03111]
- CLAC_03330: hypothetical protein [K03111]
- CLAC_03535: single-stranded DNA-binding protein [K03111]
- CLAC_00010: recombinase RecF [K03629]
- CLAC_08515: DNA repair protein RecO [K03584]
- CLAC_00810: recombinase RecR [K06187]
- CLAC_05480: recombinase RecA [K03553]
- CLAC_07215: DNA polymerase I [K02335; EC 2.7.7.7]
- CLAC_05890: Holliday junction DNA helicase RuvA [K03550]
- CLAC_05895: Holliday junction DNA helicase RuvB [K03551; EC 5.6.2.4]
- CLAC_05885: Holliday junction resolvase [K01159; EC 3.1.21.10]
- CLAC_10505: transcriptional regulator [K03655; EC 5.6.2.4]
- CLAC_11905: DNA-binding protein [K03655; EC 5.6.2.4]
- CLAC_05025: ATP-dependent DNA helicase [K03655; EC 5.6.2.4]
- CLAC_07755: DNA polymerase III subunit alpha [K02337; EC 2.7.7.7]
- CLAC_00005: DNA polymerase III subunit beta [K02338; EC 2.7.7.7]
- CLAC_00800: DNA polymerase III subunit gamma/tau [K02343; EC 2.7.7.7]
- CLAC_03760: hypothetical protein [K02340; EC 2.7.7.7]
- CLAC_01135: DNA polymerase III subunit delta' [K02341; EC 2.7.7.7]
- CLAC_04700: DNA polymerase III subunit epsilon [K02342; EC 2.7.7.7]
- CLAC_07710: DNA polymerase III subunit epsilon [K02342; EC 2.7.7.7]
- CLAC_08000: hypothetical protein [K02342; EC 2.7.7.7]
- CLAC_04850: DNA polymerase III subunit epsilon [K02342; EC 2.7.7.7]
- CLAC_06080: primosome assembly protein PriA [K04066; EC 5.6.2.4]
